Organism: Penicilliopsis zonata CBS 506.65. Proteins placed by automatic annotation (unreviewed entries).

Sub-pathway: CDP-diacylglycerol from sn-glycerol 3-phosphate
Step 3 of 3: phosphatidate cytidylyltransferase (EC 2.7.7.41). Genes: ASPZODRAFT_154097 (A0A1L9SAG1)
  a 1,2-diacyl-sn-glycero-3-phosphate + CTP + H(+) = a CDP-1,2-diacyl-sn-glycerol + diphosphate [RHEA:16229]

Not placed at a step:
Other members. Genes: ASPZODRAFT_128620 (A0A1L9SSE7)

Pathway: CDP-diacylglycerol biosynthesis (phospholipid metabolism) in Penicilliopsis zonata CBS 506.65.
